Organism: Punica granatum
Source: MapMan bin assignment (PLAZA 5.0)

Genes assigned to this bin (2):
- PGR042G0497
- PGR142G2981

MapMan bin: RNA biosynthesis > transcriptional regulation > Homeobox  transcription factor superfamily > transcription factor (PHD)
Identifier: 15.5.3.8
Parent bin: RNA biosynthesis > transcriptional regulation > Homeobox  transcription factor superfamily
